Organism: Channa argus. Proteins placed by automatic annotation (unreviewed entries).

Other members. Genes: EXN66_Car010851 (A0A6G1PY24), EXN66_Car014813 (A0A6G1QAE8)

Pathway: glycerol degradation via glycerol kinase pathway (polyol metabolism) in Channa argus.
